ZNF576: predicted functional interactions
Reactome functional interaction network. Organism: Homo sapiens.

- ZNF576 has a predicted functional interaction (classifier score) with ZIM3 (0.89), ZKSCAN7 (0.89), ZNF132 (0.89), ZNF138 (0.89), ZNF155 (0.89), ZNF182 (0.89), ZNF19 (0.89), ZNF213 (0.89), ZNF215 (0.89), ZNF224 (0.89), ZNF256 (0.89), ZNF263 (0.89), ZNF28 (0.89), ZNF30 (0.89), ZNF300 (0.89), ZNF33A (0.89), ZNF33B (0.89), ZNF354C (0.89), ZNF383 (0.89), ZNF429 (0.89), ZNF446 (0.96), ZNF483 (0.89), ZNF490 (0.89), ZNF514 (0.89), ZNF534 (0.89), ZNF544 (0.89), ZNF615 (0.89), ZNF621 (0.89), ZNF630 (0.89), ZNF677 (0.89), ZNF681 (0.89), ZNF726 (0.89), ZNF808 (0.89), ZNF81 (0.89), ZSCAN25 (0.89).